L-proline degradation into L-glutamate in Corythaixoides concolor

Class: Amino-acid degradation. Proteins placed by automatic annotation (unreviewed entries).

Sub-pathway: L-glutamate from L-proline
Step 2 of 2: L-glutamate gamma-semialdehyde dehydrogenase (EC 1.2.1.88). Genes: Aldh4a1 (CORCON_R13635, A0A7L0F9N2)
  L-glutamate 5-semialdehyde + NAD(+) + H2O = L-glutamate + NADH + 2 H(+) [RHEA:30235]
